A KEGG organism pathway
Organism: Lawsonella clevelandensis (Prokaryotes > Bacteria > Actinomycetota > Lawsonella)
Derived from the reference map by orthology, which does not show that the pathway is active here.

Genes:
* AL705_02905: preprotein translocase subunit SecY [K03076]
* AL705_00285: preprotein translocase subunit SecG [K03075]
* AL705_00535: hypothetical protein [K03072]
* AL705_00540: hypothetical protein [K03210]
* AL705_04610: hypothetical protein [K03217]
* AL705_06515: preprotein translocase subunit SecA [K03070; EC 7.4.2.8]
* secA (AL705_08260): preprotein translocase subunit SecA [K03070; EC 7.4.2.8]
* AL705_01225: signal recognition particle [K03106; EC 3.6.5.4]
* AL705_01230: cell division protein FtsY [K03110]
* AL705_01190: signal peptidase [K03100; EC 3.4.21.89]
* AL705_07855: hypothetical protein [K03101; EC 3.4.23.36]

This pathway is Protein export - Lawsonella clevelandensis.
KEGG pathway cbq03060
Class: Genetic Information Processing > Folding, sorting and degradation
